Carbon fixation in photosynthetic organisms - Yersinia similis
KEGG pathway ysi00710
Organism: Yersinia similis (Prokaryotes > Bacteria > Enterobacteria > Yersinia)
Genes are placed on KEGG's reference pathway by orthology. The organism may not use every step.
Class: Metabolism > Energy metabolism

CAM (Crassulacean acid metabolism), dark (module M00168, complete in this genome)
1) Phosphoenolpyruvate + CO2 => Oxaloacetate. Orthophosphate + Oxaloacetate <=> H2O + Phosphoenolpyruvate + CO2 (R00345, EC 4.1.1.31). Catalysed by phosphoenolpyruvate carboxylase: BF17_08490.
2) Oxaloacetate => (S)-Malate. (S)-Malate + NAD+ <=> Oxaloacetate + NADH + H+ (R00342, EC 1.1.1.37). Catalysed by malate dehydrogenase: BF17_10515.

Reductive pentose phosphate cycle (Calvin cycle) (module M00165, partly present)
1) CO2 + D-Ribulose 1,5-bisphosphate => 3-Phospho-D-glycerate. Reaction R00024. No gene is listed for this step.
2) 3-Phospho-D-glycerate => 3-Phospho-D-glyceroyl phosphate. ATP + 3-Phospho-D-glycerate <=> ADP + 3-Phospho-D-glyceroyl phosphate (R01512, EC 2.7.2.3). Catalysed by phosphoglycerate kinase: BF17_02285.
3) 3-Phospho-D-glyceroyl phosphate => D-Glyceraldehyde 3-phosphate. D-Glyceraldehyde 3-phosphate + Orthophosphate + NAD+ <=> 3-Phospho-D-glyceroyl phosphate + NADH + H+ (R01061, EC 1.2.1.12). Catalysed by glyceraldehyde 3-phosphate dehydrogenase (phosphorylating): BF17_19460.
4) D-Glyceraldehyde 3-phosphate <=> Glycerone phosphate (R01015, EC 5.3.1.1). Catalysed by triosephosphate isomerase (TIM): BF17_08325.
5) D-Glyceraldehyde 3-phosphate + Glycerone phosphate => D-Fructose 1,6-bisphosphate. D-Fructose 1,6-bisphosphate <=> Glycerone phosphate + D-Glyceraldehyde 3-phosphate (R01068, EC 4.1.2.13). Catalysed by fructose-bisphosphate aldolase, class II: BF17_02280.
6) D-Fructose 1,6-bisphosphate => D-Fructose 6-phosphate. D-Fructose 1,6-bisphosphate + H2O <=> D-Fructose 6-phosphate + Orthophosphate (R00762, EC 3.1.3.11). Catalysed by fructose-1,6-bisphosphatase II: BF17_08345; fructose-1,6-bisphosphatase I: BF17_10500.
7) D-Fructose 6-phosphate + D-Glyceraldehyde 3-phosphate <=> D-Erythrose 4-phosphate + D-Xylulose 5-phosphate (R01067, EC 2.2.1.1). Catalysed by transketolase: BF17_02295, BF17_12430, BF17_12435.
8) D-Erythrose 4-phosphate + Glycerone phosphate => Sedoheptulose 1,7-bisphosphate. Sedoheptulose 1,7-bisphosphate <=> Glycerone phosphate + D-Erythrose 4-phosphate (R01829, EC 4.1.2.13). Catalysed by fructose-bisphosphate aldolase, class II: BF17_02280.
9) From the product of step 7: D-Erythrose 4-phosphate + D-Fructose 6-phosphate => Sedoheptulose 7-phosphate + D-Glyceraldehyde 3-phosphate. Sedoheptulose 7-phosphate + D-Glyceraldehyde 3-phosphate <=> D-Erythrose 4-phosphate + D-Fructose 6-phosphate (R08575, EC 2.2.1.2). Catalysed by transaldolase: BF17_11310.
10) From the product of step 8: Sedoheptulose 1,7-bisphosphate => Sedoheptulose 7-phosphate. Reaction R01845. No gene is listed for this step.
11) Sedoheptulose 7-phosphate + D-Glyceraldehyde 3-phosphate <=> D-Ribose 5-phosphate + D-Xylulose 5-phosphate (R01641, EC 2.2.1.1). Catalysed by transketolase: BF17_02295, BF17_12430, BF17_12435.
12) D-Ribose 5-phosphate <=> D-Ribulose 5-phosphate (R01056, EC 5.3.1.6). Catalysed by ribose 5-phosphate isomerase A: BF17_02255, BF17_15615; ribose 5-phosphate isomerase B: BF17_12240.
13) From the product of step 11: D-Xylulose 5-phosphate => D-Ribulose 5-phosphate. D-Ribulose 5-phosphate <=> D-Xylulose 5-phosphate (R01529, EC 5.1.3.1). Catalysed by ribulose-phosphate 3-epimerase: BF17_06580.
14) D-Ribulose 5-phosphate => D-Ribulose 1,5-bisphosphate. ATP + D-Ribulose 5-phosphate <=> ADP + D-Ribulose 1,5-bisphosphate (R01523, EC 2.7.1.19). Catalysed by phosphoribulokinase: BF17_06395.

Further reactions
- Oxaloacetate => Phosphoenolpyruvate. ATP + Oxaloacetate <=> ADP + Phosphoenolpyruvate + CO2 (R00341, EC 4.1.1.49). Catalysed by phosphoenolpyruvate carboxykinase (ATP): BF17_06660.
- (S)-Malate <=> Pyruvate + CO2. (S)-Malate + NADP+ <=> Pyruvate + CO2 + NADPH + H+ (R00216, EC 1.1.1.40). Catalysed by malate dehydrogenase (oxaloacetate-decarboxylating)(NADP+): BF17_23290.

Compounds on the reference map, across all species
H2O; CO2; Pyruvate; Oxaloacetate; L-Alanine; L-Aspartate; Phosphoenolpyruvate; D-Fructose 6-phosphate; Glycerone phosphate; D-Ribose 5-phosphate; D-Glyceraldehyde 3-phosphate; (S)-Malate; 3-Phospho-D-glycerate; D-Ribulose 5-phosphate; D-Xylulose 5-phosphate; 3-Phospho-D-glyceroyl phosphate; D-Erythrose 4-phosphate; D-Fructose 1,6-bisphosphate; Sedoheptulose 1,7-bisphosphate; D-Ribulose 1,5-bisphosphate; Sedoheptulose 7-phosphate

Modules complete in this genome
- CAM (Crassulacean acid metabolism), dark (M00168)

Related pathways
- Glycolysis / Gluconeogenesis; Phenylalanine, tyrosine and tryptophan biosynthesis; Glyoxylate and dicarboxylate metabolism; Other carbon fixation pathways
